One subsystem of EMBL GEMs Nitratireductor basaltis UMTGB225, a genome-scale metabolic model of Nitratireductor basaltis UMTGB225: 9 reactions and 7 genes.
The model file names no subsystems; reactions are grouped by the subsystem or pathway that their identifiers have in BiGG, VMH, KEGG or MetaCyc, so a group may be only a fragment of its pathway.

- L-Alanine + H2O + NAD+ => H+ + NADH + Ammonium + Pyruvate in the cytosol. L-alanine dehydrogenase (EC 1.4.1.1), encoded by WP_036483969.1.
- Acetyl-CoA + H2O + Pyruvate => CoA + H+ + Citramalate in the cytosol. Citramalate synthase, encoded by WP_036481547.1.
- Citramalate <=> H2O + Citraconate in the cytosol. Citramalate dehydratase, no gene assigned.
- H2O + Citraconate <=> D-erythro-3-Methylmalate in the cytosol. 3-methylmalate hydratase (EC 4.2.1.35), no gene assigned.
- NAD+ + D-erythro-3-Methylmalate => H+ + NADH + 2-methyl-3-oxosuccinate in the cytosol. 3-methylmalate dehydrogenase (EC 1.1.1), encoded by WP_036485424.1.
- H+ + 2-methyl-3-oxosuccinate => 2-Oxobutanoate + CO2 in the cytosol. 2-methyl-3-oxosuccinate decarboxylation (EC 4.1.1.3), spontaneous (no gene).
- L-Aspartate 4-semialdehyde + H+ + NADPH + Putrescine => H2O + NADP+ + Carboxyspermidine in the cytosol. Carboxyspermidine dehydrogenase (EC 1.5.1.43), encoded by WP_036486798.1.
- H+ + Carboxyspermidine => CO2 + Spermidine in the cytosol. Carboxynorspermidine decarboxylase (EC 4.1.1.96), encoded by WP_036486797.1.
- N2-Acetyl-L-ornithine + L-Glutamate <=> N-Acetyl-L-glutamate + Ornithine in the cytosol. Ornithine transacetylase (EC 2.3.1.35), encoded by WP_036486209.1 or WP_036486275.1.

Genes: WP_036485424.1, WP_036483969.1, WP_036481547.1, WP_036486797.1, WP_036486798.1, WP_036486209.1, WP_036486275.1

Subsystem: Amino Acid Metabolism